L-phenylalanine biosynthesis in Anoxybacillus thermarum

Class: Amino-acid biosynthesis. Proteins placed by automatic annotation (unreviewed entries).

Sub-pathway: phenylpyruvate from prephenate
Step 1 of 1: prephenate dehydratase (EC 4.2.1.51). Genes: pheA (LH47_00993, A0A0D0S021)
  prephenate + H(+) = 3-phenylpyruvate + CO2 + H2O [RHEA:21648]
